Citric acid cycle in Clostridium saccharoperbutylacetonicum N1 4 HMT
Subsystem of AGORA2 Clostridium saccharoperbutylacetonicum N1 4 HMT, a genome-scale metabolic model of Clostridium saccharoperbutylacetonicum N1 4 HMT, version 2.01. It holds 11 reactions and 28 genes.

- Citrate ⇌ cis-Aconitate + H2O in the cytosol. aconitase (half-reaction A, Citrate hydro-lyase) (EC 4.2.1.3), encoded by (g.32397.CDS.2938 or g.32397.CDS.4637 or g.32397.CDS.290) and unknown gene.
- cis-Aconitate + H2O ⇌ Isocitrate in the cytosol. aconitase (half-reaction B, Isocitrate hydro-lyase) (EC 4.2.1.3), encoded by (g.32397.CDS.4637 or g.32397.CDS.290 or g.32397.CDS.2938) and unknown gene.
- Isocitrate + NADP+ → 2-Oxoglutarate + CO2 + NADPH in the cytosol. Isocitrate Dehydrogenase (NADP) (EC 1.1.1.42), encoded by 931276.5.4443_7.peg.
- Citrate → Acetate + Oxaloacetate in the cytosol. Citrate Lyase (EC 4.1.3.6), encoded by (g.32397.CDS.3222 or g.32397.CDS.1909 or g.32397.CDS.4722) or (g.32397.CDS.3167 or g.32397.CDS.4111) or (g.32397.CDS.4850 or g.32397.CDS.3479).
- ITP(3-) + Oxaloacetate → CO2 + IDP(3-) + Phosphoenolpyruvate in the cytosol. ITP oxaloacetate carboxy lyase adding ITP phosphoenolpyruvate forming, irreversible, encoded by g.32397.CDS.1092.
- ATP + Oxaloacetate → ADP + CO2 + Phosphoenolpyruvate in the cytosol. phosphoenolpyruvate carboxykinase (EC 4.1.1.49), encoded by 931276.5.1069_20.peg or 931276.5.3767_20.peg or 931276.5.4458_20.peg.
- CO2 + Reduced ferredoxin + Succinyl-CoA → 2-Oxoglutarate + CoA + Oxidized ferredoxin + H+ in the cytosol. 2-oxoglutarate synthase (irreversible), encoded by 931276.5.3533_14.peg or 931276.5.3534_15.peg.
- Fumarate + Ubiquinol-8 → Ubiquinone-8 + Succinate in the cytosol. fumarate reductase (EC 1.3.99.1), no gene assigned.
- FAD + Succinate ⇌ FADH2 + Fumarate in the cytosol. succinate dehydrogenase (EC 1.3.5.2), encoded by g.32397.CDS.783 or g.32397.CDS.3493 or g.32397.CDS.4270 or g.32397.CDS.5094 or g.32397.CDS.1275 or g.32397.CDS.4434.
- Fumarate + H2O ⇌ L-malate in the cytosol. Fumarase (EC 4.2.1.2), encoded by 931276.5.4264_36.peg.
- L-malate + NAD+ → CO2 + NADH + Pyruvate in the cytosol. malic enzyme (NAD) (EC 1.1.1.38), encoded by g.32397.CDS.3480 or g.32397.CDS.4936 or g.32397.CDS.4066 or g.32397.CDS.3358.